Photosynthesis > CAM/C4 photosynthesis > phosphoenolpyruvate (PEP) carboxylase activity > PEP carboxylase *(PPC)
Solanum tuberosum, MapMan bin assignment (Mercator4 v7, UniTato)

Identifier: 1.4.2.1
Parent bin: Photosynthesis > CAM/C4 photosynthesis > phosphoenolpyruvate (PEP) carboxylase activity

Genes assigned to this bin (5):
Soltu.DM.04G001340, Soltu.DM.07G023670, Soltu.DM.10G002820, Soltu.DM.12G030080, Soltu.DM.07G020790
